# Protein modification > cysteine disulfide formation > endoplasmic reticulum > thiol-disulfide oxidoreductase (ERO)

Organism: Carica papaya
Source: MapMan bin assignment (PLAZA 5.0)

Genes assigned to this bin (2):
- Cpa.g.sc17.32
- Cpa.g.sc229.6

Identifier: 18.12.1.1
Parent bin: Protein modification > cysteine disulfide formation > endoplasmic reticulum
